Protein lipoylation via endogenous pathway in Cellulomonas gelida

Class: Protein modification. Proteins placed by automatic annotation (unreviewed entries).

Sub-pathway: protein N(6)-(lipoyl)lysine from octanoyl-[acyl-carrier-protein]
Step 1 of 2: lipoyl(octanoyl) transferase (EC 2.3.1.181). Genes: lipB (CGE01nite_16700, A0A4Y3KJ36)
  octanoyl-[ACP] + L-lysyl-[protein] = N(6)-octanoyl-L-lysyl-[protein] + holo-[ACP] + H(+) [RHEA:17665]
Step 2 of 2: lipoyl synthase (EC 2.8.1.8). Genes: lipA (CGE01nite_16680, A0A4Y3KK73)
  [[Fe-S] cluster scaffold protein carrying a second [4Fe-4S](2+) cluster] + N(6)-octanoyl-L-lysyl-[protein] + 2 oxidized [2Fe-2S]-[ferredoxin] + 2 S-adenosyl-L-methionine + 4 H(+) = [[Fe-S] cluster scaffold protein] + N(6)-[(R)-dihydrolipoyl]-L-lysyl-[protein] + 4 Fe(3+) + 2 hydrogen sulfide + 2 5'-deoxyadenosine + 2 L-methionine + 2 reduced [2Fe-2S]-[ferredoxin] [RHEA:16585]
